A KEGG organism pathway
Organism: Pseudooceanicola spongiae (Prokaryotes > Bacteria > Alphaproteobacteria > Pseudooceanicola)
The steps and any description are KEGG's general ones. This genome's genes are matched to them by orthology.

[Reaction sequence 1 (genes listed for only part of it)]
(1) 5-Phospho-alpha-D-ribose 1-diphosphate <=> 1-(5-Phospho-D-ribosyl)-ATP. 1-(5-Phospho-D-ribosyl)-ATP + Diphosphate <=> ATP + 5-Phospho-alpha-D-ribose 1-diphosphate (R01071, EC 2.4.2.17). Catalysed by ATP phosphoribosyltransferase: F3W81_20465; ATP phosphoribosyltransferase regulatory subunit: F3W81_20460.
(2) 1-(5-Phospho-D-ribosyl)-ATP => Phosphoribosyl-AMP. 1-(5-Phospho-D-ribosyl)-ATP + H2O <=> Phosphoribosyl-AMP + Diphosphate (R04035, EC 3.6.1.31). Catalysed by phosphoribosyl-ATP pyrophosphohydrolase: F3W81_01460.
(3) Phosphoribosyl-AMP => 5-(5-Phospho-D-ribosylaminoformimino)-1-(5-phosphoribosyl)-imidazole-4-carboxamide. Phosphoribosyl-AMP + H2O <=> 5-(5-Phospho-D-ribosylaminoformimino)-1-(5-phosphoribosyl)-imidazole-4-carboxamide (R04037, EC 3.5.4.19). Catalysed by phosphoribosyl-AMP cyclohydrolase: hisI (F3W81_05155).
(4) 5-(5-Phospho-D-ribosylaminoformimino)-1-(5-phosphoribosyl)-imidazole-4-carboxamide <=> N-(5'-Phospho-D-1'-ribulosylformimino)-5-amino-1-(5''-phospho-D-ribosyl)-4-imidazolecarboxamide (R04640, EC 5.3.1.16). Catalysed by phosphoribosylformimino-5-aminoimidazole carboxamide ribotide isomerase: hisA (F3W81_01475).
(5) N-(5'-Phospho-D-1'-ribulosylformimino)-5-amino-1-(5''-phospho-D-ribosyl)-4-imidazolecarboxamide => D-erythro-1-(Imidazol-4-yl)glycerol 3-phosphate. N-(5'-Phospho-D-1'-ribulosylformimino)-5-amino-1-(5''-phospho-D-ribosyl)-4-imidazolecarboxamide + L-Glutamine <=> D-erythro-1-(Imidazol-4-yl)glycerol 3-phosphate + 1-(5'-Phosphoribosyl)-5-amino-4-imidazolecarboxamide + L-Glutamate (R04558, EC 4.3.2.10). Catalysed by imidazole glycerol-phosphate synthase subunit HisF: hisF (F3W81_01465); imidazole glycerol-phosphate synthase subunit HisH: hisH (F3W81_01485).
(6) D-erythro-1-(Imidazol-4-yl)glycerol 3-phosphate => 3-(Imidazol-4-yl)-2-oxopropyl phosphate. D-erythro-1-(Imidazol-4-yl)glycerol 3-phosphate <=> 3-(Imidazol-4-yl)-2-oxopropyl phosphate + H2O (R03457, EC 4.2.1.19). Catalysed by imidazoleglycerol-phosphate dehydratase: hisB (F3W81_01490).
(7) 3-(Imidazol-4-yl)-2-oxopropyl phosphate <=> L-Histidinol phosphate. L-Histidinol phosphate + 2-Oxoglutarate <=> 3-(Imidazol-4-yl)-2-oxopropyl phosphate + L-Glutamate (R03243, EC 2.6.1.9). Catalysed by histidinol-phosphate aminotransferase: F3W81_09800, F3W81_17995.
(8) L-Histidinol phosphate => L-Histidinol. Reaction R03013. No gene is listed for this step.
(9) L-Histidinol => L-Histidinal. L-Histidinol + NAD+ <=> L-Histidinal + NADH + H+ (R03012, EC 1.1.1.23). Catalysed by histidinol dehydrogenase: hisD (F3W81_01025).
(10) L-Histidinal => L-Histidine. L-Histidinal + H2O + NAD+ <=> L-Histidine + NADH + H+ (R01163, EC 1.1.1.23). Catalysed by histidinol dehydrogenase: hisD.

[Reaction sequence 2 (genes listed for only part of it)]
(1) L-Histidine => Urocanate. L-Histidine <=> Urocanate + Ammonia (R01168, EC 4.3.1.3). Catalysed by histidine ammonia-lyase: hutH (F3W81_15545).
(2) Urocanate => 4-Imidazolone-5-propanoate. 4-Imidazolone-5-propanoate <=> Urocanate + H2O (R02914, EC 4.2.1.49). Catalysed by urocanate hydratase: F3W81_15550.
(3) 4-Imidazolone-5-propanoate => N-Formimino-L-glutamate. 4-Imidazolone-5-propanoate + H2O <=> N-Formimino-L-glutamate (R02288, EC 3.5.2.7). Catalysed by imidazolonepropionase: F3W81_15540.
(4) N-Formimino-L-glutamate => N-Formyl-L-glutamate. N-Formimino-L-glutamate + H2O <=> N-Formyl-L-glutamate + Ammonia (R02286, EC 3.5.3.13). Catalysed by formimidoylglutamate deiminase: F3W81_15535.
(5) N-Formyl-L-glutamate => L-Glutamate. Reaction R00525. No gene is listed for this step.

[Further reactions]
* Imidazole-4-acetaldehyde => Imidazole-4-acetate. Imidazole-4-acetaldehyde + NAD+ + H2O <=> Imidazole-4-acetate + NADH + H+ (R04065, EC 1.2.1.3). Catalysed by aldehyde dehydrogenase (NAD+): F3W81_11150, F3W81_13415, F3W81_15880, F3W81_16195, F3W81_18745.

Name of this pathway: Histidine metabolism - Pseudooceanicola spongiae
KEGG pathway pshq00340
Class: Metabolism > Amino acid metabolism
